One subsystem of AGORA2 Collinsella tanakaei YIT 12063, a genome-scale metabolic model of Collinsella tanakaei YIT 12063, version 2.01: 18 reactions and 6 genes.

- L-alanyl-L-aspartate + H2O <-> L-alanine + L-aspartate in the cytosol. Hydrolysis of L-alanyl-L-aspartate (EC 3.4.11.23), encoded by (g.27481.CDS.1186 or g.27481.CDS.1043) or (g.27481.CDS.165 or g.27481.CDS.1887 or g.27481.CDS.161) or g.27481.CDS.1118.
- L-alanyl-L-glutamine + H2O <-> L-alanine + L-glutamine in the cytosol. Hydrolysis of L-alanyl-L-glutamine (EC 3.4.11.23), encoded by (g.27481.CDS.1186 or g.27481.CDS.1043) or (g.27481.CDS.165 or g.27481.CDS.161 or g.27481.CDS.1887) or g.27481.CDS.1118.
- L-alanyl-L-glutamate + H2O <-> L-alanine + L-glutamate in the cytosol. Hydrolysis of L-alanyl-L-glutamate (EC 3.4.11.23), encoded by (g.27481.CDS.1186 or g.27481.CDS.1043) or (g.27481.CDS.165 or g.27481.CDS.161 or g.27481.CDS.1887) or g.27481.CDS.1118.
- L-alanylglycine + H2O <-> L-alanine + Glycine in the cytosol. Hydrolysis of L-alanylglycine (EC 3.4.11.23), encoded by (g.27481.CDS.1186 or g.27481.CDS.1043) or (g.27481.CDS.165 or g.27481.CDS.1887 or g.27481.CDS.161) or g.27481.CDS.1118.
- L-alanyl-L-histidine + H2O <-> L-alanine + L-histidine in the cytosol. Hydrolysis of L-alanyl-L-histidine (EC 3.4.11.23), encoded by (g.27481.CDS.1186 or g.27481.CDS.1043) or (g.27481.CDS.161 or g.27481.CDS.1887 or g.27481.CDS.165) or g.27481.CDS.1118.
- L-alanyl-L-leucine + H2O <-> L-alanine + L-leucine in the cytosol. Hydrolysis of L-alanyl-L-leucine (EC 3.4.11.23), encoded by (g.27481.CDS.1186 or g.27481.CDS.1043) or (g.27481.CDS.1887 or g.27481.CDS.161 or g.27481.CDS.165) or g.27481.CDS.1118.
- L-alanyl-L-threonine + H2O <-> L-alanine + L-threonine in the cytosol. Hydrolysis of L-alanyl-L-threonine (EC 3.4.11.23), encoded by (g.27481.CDS.1186 or g.27481.CDS.1043) or (g.27481.CDS.161 or g.27481.CDS.1887 or g.27481.CDS.165) or g.27481.CDS.1118.
- H2O + L-methionyl-L-alanine <-> L-alanine + L-methionine in the cytosol. Hydrolysis of L-methionyl-L-alanine (EC 3.4.11.23), encoded by (g.27481.CDS.1043 or g.27481.CDS.1186) or (g.27481.CDS.165 or g.27481.CDS.1887 or g.27481.CDS.161) or g.27481.CDS.1118.
- Glycyl-L-methionine + H2O <-> Glycine + L-methionine in the cytosol. Hydrolysis of Glycyl-L-methionine (EC 3.4.11.23), encoded by (g.27481.CDS.1186 or g.27481.CDS.1043) or (g.27481.CDS.161 or g.27481.CDS.1887 or g.27481.CDS.165) or g.27481.CDS.1118.
- Glycyl-L-asparagine + H2O <-> L-asparagine + Glycine in the cytosol. Hydrolysis of Glycyl-L-asparagine (EC 3.4.11.23), encoded by (g.27481.CDS.1043 or g.27481.CDS.1186) or (g.27481.CDS.161 or g.27481.CDS.1887 or g.27481.CDS.165) or g.27481.CDS.1118.
- Glycyl-L-aspartate + H2O <-> L-aspartate + Glycine in the cytosol. Hydrolysis of Glycyl-L-aspartate (EC 3.4.11.23), encoded by (g.27481.CDS.1186 or g.27481.CDS.1043) or (g.27481.CDS.165 or g.27481.CDS.161 or g.27481.CDS.1887) or g.27481.CDS.1118.
- Glycyl-L-glutamine + H2O <-> L-glutamine + Glycine in the cytosol. Hydrolysis of Glycyl-L-glutamine (EC 3.4.11.23), encoded by (g.27481.CDS.1186 or g.27481.CDS.1043) or (g.27481.CDS.1887 or g.27481.CDS.161 or g.27481.CDS.165) or g.27481.CDS.1118.
- Glycyl-L-glutamate + H2O <-> L-glutamate + Glycine in the cytosol. Hydrolysis of Glycyl-L-glutamate (EC 3.4.11.23), encoded by (g.27481.CDS.1186 or g.27481.CDS.1043) or (g.27481.CDS.165 or g.27481.CDS.161 or g.27481.CDS.1887) or g.27481.CDS.1118.
- Glycylleucine + H2O <-> Glycine + L-leucine in the cytosol. Hydrolysis of Glycylleucine (EC 3.4.11.2), encoded by (g.27481.CDS.1186 or g.27481.CDS.1043) or (g.27481.CDS.1887 or g.27481.CDS.161 or g.27481.CDS.165) or g.27481.CDS.1118.
- Glycylphenylalanine + H2O <-> Glycine + L-phenylalanine in the cytosol. Hydrolysis of Glycylphenylalanine (EC 3.4.11.2), encoded by (g.27481.CDS.1186 or g.27481.CDS.1043) or (g.27481.CDS.1887 or g.27481.CDS.161 or g.27481.CDS.165) or g.27481.CDS.1118.
- Glycylproline + H2O <-> Glycine + L-proline in the cytosol. Hydrolysis of Prolylglycine (EC 3.4.13.18), encoded by (g.27481.CDS.1186 or g.27481.CDS.1043) or (g.27481.CDS.1887 or g.27481.CDS.161 or g.27481.CDS.165) or g.27481.CDS.1118.
- Glycyl-L-tyrosine + H2O <-> Glycine + L-tyrosine in the cytosol. Hydrolysis of Glycyl-L-tyrosine (EC 3.4.11.23), encoded by (g.27481.CDS.1043 or g.27481.CDS.1186) or (g.27481.CDS.161 or g.27481.CDS.1887 or g.27481.CDS.165) or g.27481.CDS.1118.
- Gly-Cys + H2O -> L-cysteine + Glycine in the cytosol. Gly-Cys aminopeptidase, encoded by (g.27481.CDS.1043 or g.27481.CDS.1186) or (g.27481.CDS.165 or g.27481.CDS.1887 or g.27481.CDS.161) or g.27481.CDS.1118.

Subsystem: Peptide metabolism